Organism: Citrus clementina

Inferred computationally, by protein orthology, from the curated rice pathway; names of forms and residue numbers follow that pathway's proteins.

Steps in order:

Step 1. aspartate kinase
Inputs: L-Asp + ATP
Outputs: L-aspartyl-4-phosphate + ADP
Location: cytosol
Enzyme or catalyst: aspartate kinase, aspartate kinase activity (EC 2.7.2.4)
Where:
  L-Asp = L-aspartate(1-)
  L-aspartyl-4-phosphate = 4-phospho-L-aspartic acid
  aspartate kinase = any of LOC18051971, Homologues of bifunctional aspartokinase/homoserine dehydrogenase (LOC_OS08G25390.1)
  Homologues of bifunctional aspartokinase/homoserine dehydrogenase (LOC_OS08G25390.1) = any of LOC18045947, CICLE_v10023926mg
Followed by: step 2
Leads on, in another pathway, to: aspartate-semialdehyde dehydrogenase plastidic

Step 2. aspartate-semialdehyde dehydrogenase
Inputs: L-aspartyl-4-phosphate + NADPH + H+
Outputs: L-aspartate-semialdehyde + NADP+ + Pi
Location: cytosol
Enzyme or catalyst: aspartate-semialdehyde dehydrogenase, aspartate-semialdehyde dehydrogenase (NADP+) activity (EC 1.2.1.11)
Where:
  L-aspartate-semialdehyde = L-aspartic 4-semialdehyde
  aspartate-semialdehyde dehydrogenase = any of LOC18034010, LOC18052902
Followed by: step 3
Leads on, in another pathway, to: dihydrodipicolinate synthase

Step 3. homoserine dehydrogenase
Inputs: L-aspartate-semialdehyde + H+ + NAD(P)H
Outputs: homoserine + NAD(P)+
Location: cytosol
Enzyme or catalyst: homoserine dehydrogenase, homoserine dehydrogenase activity (EC 1.1.1.3)
Where:
  NAD(P)H = any of NADH, NADPH
  homoserine = L-homoserine
  NAD(P)+ = any of NAD+, NADP+
  homoserine dehydrogenase = any of LOC18043627, Homologues of bifunctional aspartokinase/homoserine dehydrogenase (LOC_OS08G25390.1)
Leads on, in another pathway, to: homoserine kinase

Members (6): CICLE_v10023926mg, LOC18034010, LOC18043627, LOC18045947, LOC18051971, LOC18052902

Pathway: Homoserine biosynthesis
Plant Reactome R-CCL-1119295; GO: L-homoserine biosynthetic process (GO:0009090)

Part of: Amino acid biosynthesis